Organism: Alkalisalibacterium limincola. Proteins placed by automatic annotation (unreviewed entries).

Member: dTDP-4-dehydrorhamnose reductase (EC 1.1.1.133). Genes: rfbD (FU658_13035, A0A5C8KIS7)
  dTDP-beta-L-rhamnose + NADP(+) = dTDP-4-dehydro-beta-L-rhamnose + NADPH + H(+) [RHEA:21796]

Pathway: LPS O-antigen biosynthesis (bacterial outer membrane biogenesis) in Alkalisalibacterium limincola.
